# Lipid metabolism > phytosterol metabolism > phytosterol C4-demethylation complex

Organism: Glycine max
Source: MapMan bin assignment (MapMan store resource 533)

Lipid metabolism > phytosterol metabolism > phytosterol C4-demethylation complex > methylsterol monooxygenase component SMO1 (4):
- LOC100793785 (methylsterol monooxygenase 1-1)
- LOC100793153 (probable S-acyltransferase At3g60800-like)
- glyma.05g069500
- LOC100785755 (methylsterol monooxygenase 1-1)

Lipid metabolism > phytosterol metabolism > phytosterol C4-demethylation complex > methylsterol monooxygenase component SMO2 (2):
- LOC100790183 (putative methylsterol monooxygenase DDB_G0269788-like)
- LOC100816716 (putative methylsterol monooxygenase DDB_G0269788-like)

Lipid metabolism > phytosterol metabolism > phytosterol C4-demethylation complex > 3-beta hydroxysteroid dehydrogenase component CSD (5):
- LOC100816854 (3beta-hydroxysteroid-dehydrogenase/decarboxylase)
- LOC100815785 (3beta-hydroxysteroid-dehydrogenase/decarboxylase)
- LOC100794808 (3beta-hydroxysteroid-dehydrogenase/decarboxylase)
- LOC100814147 (3beta-hydroxysteroid-dehydrogenase/decarboxylase)
- LOC100799363 (3beta-hydroxysteroid-dehydrogenase/decarboxylase)

Lipid metabolism > phytosterol metabolism > phytosterol C4-demethylation complex > sterone ketoreductase component SKR (1):
- LOC100809416 (NADPH-dependent aldehyde reductase-like protein, chloroplastic)

Lipid metabolism > phytosterol metabolism > phytosterol C4-demethylation complex > scaffold protein component ERG28 (2):
- LOC100305859 (ergosterol biosynthetic protein 28-like)
- LOC100499807 (uncharacterized LOC100499807)

Identifier: 5.5.2
Parent bin: Lipid metabolism > phytosterol metabolism
Child terms with annotated genes: Lipid metabolism > phytosterol metabolism > phytosterol C4-demethylation complex > methylsterol monooxygenase component SMO1 (4); Lipid metabolism > phytosterol metabolism > phytosterol C4-demethylation complex > methylsterol monooxygenase component SMO2 (2); Lipid metabolism > phytosterol metabolism > phytosterol C4-demethylation complex > 3-beta hydroxysteroid dehydrogenase component CSD (5); Lipid metabolism > phytosterol metabolism > phytosterol C4-demethylation complex > sterone ketoreductase component SKR (1); Lipid metabolism > phytosterol metabolism > phytosterol C4-demethylation complex > scaffold protein component ERG28 (2)
